# Redox homeostasis > thiol-based redox regulation > peroxiredoxin activities > type-2 peroxiredoxin (PrxII)

Organism: Selaginella moellendorffii
Source: MapMan bin assignment (PLAZA 5.0)

Genes assigned to this bin (5):
- SMO147G0260
- SMO151G0005
- SMO223G0001
- SMO356G0563
- SMO367G1092

Identifier: 10.4.2.4
Parent bin: Redox homeostasis > thiol-based redox regulation > peroxiredoxin activities
